A KEGG organism pathway
Organism: Neofusicoccum parvum (Eukaryotes > Fungi > Ascomycetes > Dothideomycetes)
Genes are placed on KEGG's reference pathway by orthology. The organism may not use every step.

Reactions:
- L-Glutamate => L-Glutamyl 5-phosphate. ATP + L-Glutamate <=> ADP + L-Glutamyl 5-phosphate (R00239, EC 2.7.2.11). Catalysed by glutamate 5-kinase: UCRNP2_138.
- L-Glutamyl 5-phosphate => L-Glutamate 5-semialdehyde. L-Glutamate 5-semialdehyde + Orthophosphate + NADP+ <=> L-Glutamyl 5-phosphate + NADPH + H+ (R03313, EC 1.2.1.41). Catalysed by glutamate-5-semialdehyde dehydrogenase: UCRNP2_3305.

The pathway described above: Carbapenem biosynthesis - Neofusicoccum parvum
KEGG pathway npa00332
Class: Metabolism > Biosynthesis of other secondary metabolites

Carbapenems are broad-spectrum beta-lactam antibiotics, which are often considered as the antibiotics of last resort. A naturally occurring carbapenem, thienamycin, was first discovered in Streptomyces cattleya. This diagram shows how a simple carbapenem, carbapenem-3-carboxylate, is synthesized from malonyl-CoA and pyrroline-5-carboxylate. For structurally complex carbapenems, such as thienamycin, olivanic acid, epi-thienamycin and carbapenems of the OA-6129 group, uncertainty remains about the mechanism and timing for the inversion of the C-5 carbapenam bridgehead, the desaturation of the C-2/C-3 bond and the attachment of the C-2 and C-6 side chains.
